L-homocysteine biosynthesis in Daejeonella lutea

Class: Amino-acid biosynthesis. Proteins placed by automatic annotation (unreviewed entries).

Sub-pathway: L-homocysteine from S-adenosyl-L-homocysteine
Step 1 of 1: adenosylhomocysteinase (EC 3.13.2.1). Genes: ahcY (SAMN05661099_1851, A0A1T5CTZ6)
  S-adenosyl-L-homocysteine + H2O = L-homocysteine + adenosine [RHEA:21708]
